23S rRNA modification in Natranaerofaba carboxydovora ANCO1

Genome GCF_022539405.1 (Clostridia); 7 of 12 orthologous groups present.

- RlmH, 23S rRNA pseudoU1915 N3-methylase RlmH (COG1576; EC 2.1.1.177): ACONDI_RS13810 (WP_241079127.1, 160 aa)
  pseudouridine(1915) in 23S rRNA + S-adenosyl-L-methionine = N(3)-methylpseudouridine(1915) in 23S rRNA + S-adenosyl-L-homocysteine + H(+)
- RlmL, 23S rRNA G2445 N2-methylase RlmL (COG0116; EC 2.1.1.173): ACONDI_RS15465 (WP_241079427.1, 371 aa)
  guanosine(2445) in 23S rRNA + S-adenosyl-L-methionine = N(2)-methylguanosine(2445) in 23S rRNA + S-adenosyl-L-homocysteine + H(+)
- RlmN, 23S rRNA A2503 and tRNA A37 adenine C2-methylase RlmN (COG0820; EC 2.1.1.192): ACONDI_RS04300 (WP_241080250.1, 350 aa)
  (1) adenosine(2503) in 23S rRNA + 2 reduced [2Fe-2S]-[ferredoxin] + 2 S-adenosyl-L-methionine = 2-methyladenosine(2503) in 23S rRNA + 5'-deoxyadenosine + L-methionine + 2 oxidized [2Fe-2S]-[ferredoxin] + S-adenosyl-L-homocysteine. (2) adenosine(37) in tRNA + 2 reduced [2Fe-2S]-[ferredoxin] + 2 S-adenosyl-L-methionine = 2-methyladenosine(37) in tRNA + 5'-deoxyadenosine + L-methionine + 2 oxidized [2Fe-2S]-[ferredoxin] + S-adenosyl-L-homocysteine
- RlhA, 23S rRNA C2501 and tRNA U34 5'-hydroxylation protein RlhA/YrrN/YrrO (COG0826): ACONDI_RS07890 (WP_241077996.1, 416 aa)
- RluA, 23S rRNA- or tRNA-specific pseudouridine synthase RluA (COG0564; EC 5.4.99.28;EC 5.4.99.29): ACONDI_RS04225 (WP_241080235.1, 317 aa)
  uridine(32) in tRNA = pseudouridine(32) in tRNA; uridine(746) in 23S rRNA = pseudouridine(746) in 23S rRNA
- MrnC, 23S rRNA maturation mini-RNase III (COG1939; EC 3.1.26.-): ACONDI_RS15010 (WP_241079344.1, 134 aa)
- YhaM, 23S rRNA maturation 3'-5' exoribonuclease YhaM (COG3481): ACONDI_RS05600 (WP_241080490.1, 341 aa), ACONDI_RS09020 (WP_241078209.1, 318 aa)
Not found in this genome: RlmE (COG0293), RlmF (COG3129), RlmJ (COG2961), RlmK (COG1092), RlmM (COG2933)
